UDP-alpha-D-xylose biosynthesis in Lentzea tibetensis

Class: Nucleotide-sugar biosynthesis. Proteins placed by automatic annotation (unreviewed entries).

Other members. Genes: FKR81_09625 (A0A563EY32)
